A KEGG organism pathway
Organism: Mesomycoplasma molare (Prokaryotes > Bacteria > Mycoplasmatota > Mesomycoplasma)
Genes are placed on KEGG's reference pathway by orthology. The organism may not use every step.
Only part of this genome's gene assignments is listed here.

[Reaction sequence 1 (genes listed for only part of it)]
1. D-Fructose 6-phosphate + D-Glyceraldehyde 3-phosphate <=> D-Erythrose 4-phosphate + D-Xylulose 5-phosphate (R01067, EC 2.2.1.1). Catalysed by transketolase: NX772_02695.
2. D-Erythrose 4-phosphate + D-Fructose 6-phosphate <=> Sedoheptulose 7-phosphate + D-Glyceraldehyde 3-phosphate. Reaction R08575.
3. Sedoheptulose 7-phosphate + D-Glyceraldehyde 3-phosphate <=> D-Ribose 5-phosphate + D-Xylulose 5-phosphate (R01641, EC 2.2.1.1). Catalysed by transketolase: NX772_02695.
4. D-Xylulose 5-phosphate <=> D-Ribulose 5-phosphate. Reaction R01529.
5. D-Ribulose 5-phosphate <=> D-Ribose 5-phosphate. D-Ribose 5-phosphate <=> D-Ribulose 5-phosphate (R01056, EC 5.3.1.6). Catalysed by ribose 5-phosphate isomerase B: rpiB (NX772_00675).

[Reaction sequence 2 (genes listed for only part of it)]
1. D-Ribulose 5-phosphate + Formaldehyde <=> D-arabino-Hex-3-ulose 6-phosphate. Reaction R05338.
2. D-arabino-Hex-3-ulose 6-phosphate <=> D-Fructose 6-phosphate. Reaction R05339.
3. D-Fructose 6-phosphate => D-Fructose 1,6-bisphosphate. ATP + D-Fructose 6-phosphate <=> ADP + D-Fructose 1,6-bisphosphate (R00756, EC 2.7.1.11). Catalysed by 6-phosphofructokinase 1: pfkA (NX772_02755).
4. D-Fructose 1,6-bisphosphate <=> D-Glyceraldehyde 3-phosphate. D-Fructose 1,6-bisphosphate <=> Glycerone phosphate + D-Glyceraldehyde 3-phosphate (R01068, EC 4.1.2.13). Catalysed by fructose-bisphosphate aldolase, class II: fba (NX772_00385).

[Further reactions]
* 2-Deoxy-D-ribose 5-phosphate <=> D-Glyceraldehyde 3-phosphate. 2-Deoxy-D-ribose 5-phosphate <=> D-Glyceraldehyde 3-phosphate + Acetaldehyde (R01066, EC 4.1.2.4). Catalysed by deoxyribose-phosphate aldolase: deoC (NX772_01175).

This pathway is Pentose phosphate pathway - Mesomycoplasma molare.
KEGG pathway mmol00030
Class: Metabolism > Carbohydrate metabolism
